Organism: Neohortaea acidophila. Proteins placed by automatic annotation (unreviewed entries).

Other members. Genes: BDY17DRAFT_309293 (A0A6A6PVZ4), BDY17DRAFT_249426 (A0A6A6PXH2)

Pathway: biotin biosynthesis (cofactor biosynthesis) in Neohortaea acidophila.
